Sevir.5G133600 targets
Setaria viridis, PlantRegMap

Method: promoter motif matches that lie in conserved elements or pass the FunTFBS conservation filter

Targets with a functional binding site (FunTFBS) (13):
Sevir.2G091500, Sevir.2G380000, Sevir.3G068800, Sevir.3G258000, Sevir.3G332900, Sevir.4G270000, Sevir.5G249500, Sevir.5G408600, Sevir.7G012100, Sevir.7G098100, Sevir.7G307700, Sevir.8G038600, Sevir.9G362600

Targets with a motif in a conserved element (75):
Sevir.4G047500 Sevir.2G190500 Sevir.3G186300 Sevir.1G384200 Sevir.8G047300 Sevir.8G157400 Sevir.6G137100 Sevir.9G548900 Sevir.3G423300 Sevir.5G287400 Sevir.1G301000 Sevir.9G565800 Sevir.1G099300 Sevir.2G225400 Sevir.2G260800 Sevir.4G006800 Sevir.2G350400 Sevir.5G435400 Sevir.6G102900 Sevir.9G486400 Sevir.5G282800 Sevir.5G455700 Sevir.3G031800 Sevir.5G373200 Sevir.2G380500
Sevir.4G156700 Sevir.4G222600 Sevir.5G373300 Sevir.5G130600 Sevir.9G145700 Sevir.9G417000 Sevir.1G250600 Sevir.1G355500 Sevir.7G282900 Sevir.7G328900 Sevir.2G344700 Sevir.6G105900 Sevir.9G437500 Sevir.7G196200 Sevir.4G048400 Sevir.2G270400 Sevir.2G311800 Sevir.1G336600 Sevir.3G229100 Sevir.8G066600 Sevir.8G110100 Sevir.4G075200 Sevir.2G047300 Sevir.9G208200 Sevir.1G308900
Sevir.5G018700 Sevir.9G443700 Sevir.2G050700 Sevir.5G358000 Sevir.5G201900 Sevir.8G239800 Sevir.9G459800 Sevir.2G282500 Sevir.9G161300 Sevir.9G027600 Sevir.7G309800 Sevir.9G342300 Sevir.1G007400 Sevir.1G028100 Sevir.8G066900 Sevir.4G046300 Sevir.7G021600 Sevir.1G028200 Sevir.5G346300 Sevir.2G270300 Sevir.3G188100 Sevir.4G264700 Sevir.1G180500 Sevir.3G097700 Sevir.7G329000
